# Ribosome biogenesis in eukaryotes - Corynebacterium sp. SCR221107
KEGG pathway cors03008
Organism: Corynebacterium sp. SCR221107 (Prokaryotes > Bacteria > Actinomycetota > Corynebacterium)
Genes are placed on KEGG's reference pathway by orthology. The organism may not use every step.
Class: Genetic Information Processing > Translation

[Genes]
- rnc (PAB09_08545): (GenBank) ribonuclease III [K03685; EC 3.1.26.3]
- orn (PAB09_10140): (GenBank) oligoribonuclease [K13288; EC 3.1.-.-]
